Cell cycle organisation > DNA replication > elongation > DNA polymerase epsilon complex > non-catalytic component Dpb4
Oropetium thomaeum, MapMan bin assignment (PLAZA 5.0)

Identifier: 13.2.3.3.3
Parent bin: Cell cycle organisation > DNA replication > elongation > DNA polymerase epsilon complex

Genes assigned to this bin (1):
- Ot_Chr2_g06336
